L-isoleucine biosynthesis in Phaeocystidibacter marisrubri

Class: Amino-acid biosynthesis. Proteins placed by automatic annotation (unreviewed entries).

Sub-pathway: L-isoleucine from 2-oxobutanoate
Step 4 of 4: branched-chain-amino-acid transaminase (EC 2.6.1.42). Genes: F8C82_02905 (A0A6L3ZID1)
  L-valine + 2-oxoglutarate = 3-methyl-2-oxobutanoate + L-glutamate [RHEA:24813]
  L-isoleucine + 2-oxoglutarate = (S)-3-methyl-2-oxopentanoate + L-glutamate [RHEA:24801]
  L-leucine + 2-oxoglutarate = 4-methyl-2-oxopentanoate + L-glutamate [RHEA:18321]
